Organism: Aspergillus brasiliensis CBS 101740. Proteins placed by automatic annotation (unreviewed entries).

Sub-pathway: L-glutamate 5-semialdehyde from L-glutamate
Step 2 of 2: glutamate-5-semialdehyde dehydrogenase (EC 1.2.1.41). Genes: ASPBRDRAFT_135571 (A0A1L9U755)
  L-glutamate 5-semialdehyde + phosphate + NADP(+) = L-glutamyl 5-phosphate + NADPH + H(+) [RHEA:19541]

Sub-pathway: L-glutamate 5-semialdehyde from L-ornithine
Step 1 of 1: ornithine aminotransferase (EC 2.6.1.13). Genes: ASPBRDRAFT_127157 (A0A1L9UHF1)
  a 2-oxocarboxylate + L-ornithine = L-glutamate 5-semialdehyde + an L-alpha-amino acid [RHEA:13877]

Sub-pathway: L-proline from L-glutamate 5-semialdehyde
Step 1 of 1: pyrroline-5-carboxylate reductase (EC 1.5.1.2). Genes: ASPBRDRAFT_196747 (A0A1L9UHY9)
  L-proline + NADP(+) = (S)-1-pyrroline-5-carboxylate + NADPH + 2 H(+) [RHEA:14109]

Pathway: L-proline biosynthesis (amino-acid biosynthesis) in Aspergillus brasiliensis CBS 101740.
